Riboflavin/FAD biosynthesis in Bacterioplanoides SCSIO 12839

Genome GCF_024397975.1 (Gammaproteobacteria); 7 of 12 orthologous groups present.

- ribA, GTP cyclohydrolase II (COG0807; EC 3.5.4.25): KFF03_RS01470 (WP_255858505.1, 208 aa), KFF03_RS13620 (WP_255857475.1, 371 aa)
- RibD1, Diaminohydroxyphosphoribosylaminopyrimidine deaminase (COG0117; EC 3.5.4.26): KFF03_RS13610 (WP_255857473.1, 380 aa)
- RibD2, 5-amino-6-(5-phosphoribosylamino)uracil reductase (COG1985; EC 1.1.1.193): KFF03_RS13610 (WP_255857473.1, 380 aa)
- RibB, 3,4-dihydroxy-2-butanone 4-phosphate synthase (COG0108; EC 4.1.99.12): KFF03_RS13620 (WP_255857475.1, 371 aa)
- RibE, 6,7-dimethyl-8-ribityllumazine synthase (COG0054; EC 2.5.1.78): KFF03_RS13625 (WP_068656938.1, 157 aa)
- RibC, Riboflavin synthase (COG0307; EC 2.5.1.9): KFF03_RS07155 (WP_255860203.1, 212 aa), KFF03_RS13615 (WP_255857474.1, 221 aa)
- RibF1, FAD synthase (COG0196; EC 2.7.7.2): KFF03_RS14705 (WP_255857669.1, 323 aa)
Not found in this genome: gch3 (COG2429), ArfB (COG1402), RibCA (COG1731), RifK (COG1339), RibL (COG0615)
